# Vapa
Organism: Mus musculus (translated from human by orthology)
Identifier: Q9WV55
Protein name: Vesicle-associated membrane protein-associated protein A

Regulation collected from pathway and interaction resources:
Adrb2 (Beta-2 adrenergic receptor) acts on Vapa [Cellinker, HINT; PMID 24561123, 28298427]
Oprm1 (Mu-type opioid receptor) acts on Vapa [Cellinker, HINT, IntAct, Lit-BM-17; PMID 23840749, 28298427]
Sik1 (Serine/threonine-protein kinase SIK1) acts on Vapa [HPRD, PhosphoPoint, SPIKE; PMID 9920726, 16189514]
Calm1 (Calmodulin-1) inhibits Vapa [CA1, Cui2007, Wang; PMID 10944231]
Kcnb1 (Potassium voltage-gated channel subfamily B member 1) activates Vapa [BioGRID, SIGNOR; PMID 29941597]
Kcnb2 (Potassium voltage-gated channel subfamily B member 2) activates Vapa [SIGNOR; PMID 29941597]
Ar (Androgen receptor) induces transcription of Vapa [DoRothEA-A, DoRothEA-reviews, HTRIdb, DoRothEA confidence A; PMID 17721441, 20610535]
Foxp3 (Forkhead box protein P3) regulates transcription of Vapa [HTRIdb; PMID 20554955]
Binding partners, no direction known: Apod [HINT, HuRI, InnateDB, IntAct; PMID 25910212, 25416956, 32296183]; Camk2a [CA1, Cui2007, Wang; PMID 8876242]; Cftr [HINT, IntAct; PMID 26618866, 35156780]; Egfr [IntAct, Lit-BM-17; PMID 20029029, 31980649, 23956138]; Osbp [ELM, HINT, HPRD, IntAct, Lit-BM-17; PMID 12727870, 15212954, 20178991, 12023275, 25681634, 26496610, 29997244, 33961781, 35271311, 32814053]; Osbp2 [ELM, HINT; PMID 15212954, 33961781, 35271311]; Osbpl2 [ELM, HINT, IntAct; PMID 15212954, 25681634, 33961781]; Osbpl6 [ELM, HINT; PMID 15212954, 17804640, 26496610, 33961781, 35271311]; Osbpl9 [ELM, HINT, Lit-BM-17; PMID 15212954, 17804640, 19615732, 33961781, 35271311, 25681634, 26496610]; Pgrmc2 [HINT, HuRI, IntAct; PMID 35271311, 32296183]; Rab3gap1 [ELM, HINT; PMID 22276202, 24885147, 25612670, 33961781, 35271311]; Rb1cc1 [ELM, HINT; PMID 29628370, 33961781, 35271311]; Rmdn2 [HINT, HuRI, IntAct; PMID 33961781, 35271311, 32296183]; Rmdn3 [HINT, IntAct, Lit-BM-17; PMID 26496610, 33961781, 35271311, 21900206]; Rsad2 [HINT, IntAct, Lit-BM-17; PMID 21957124, 22045669]; Stard3 [ELM, HINT, LMPID, Lit-BM-17; PMID 24105263, 33124732]; Stard3nl [ELM, LMPID, Lit-BM-17; PMID 24105263, 29858488]; Usp20 [HINT, HuRI, InnateDB, IntAct; PMID 19615732, 33961781, 32296183]; Vamp1 [HPRD, SPIKE; PMID 9657962, 16189514]; Vamp2 [BioGRID, HPRD, SPIKE; PMID 9657962, 16189514]; Vapa [HINT, HPRD; PMID 32734583, 33124732, 9920726]; Vapb [BioGRID, HINT, IntAct; PMID 9920726, 16227268, 26496610, 33961781, 35271311]; Vps13a [ELM, HINT; PMID 26898182, 30741634, 33961781, 35271311]; Wdr44 [ELM, HINT; PMID 24885147, 33961781, 35271311]; Yif1a [HINT, IntAct; PMID 23736259, 26496610]; Zfyve27 [ELM, HINT, IntAct; PMID 19289470, 33961781, 35271311]